Mureine biosynthesis in Magnetospirillum magneticum AMB-1

Genome GCF_000009985.1 (Alphaproteobacteria); 11 of 11 orthologous groups present.

- MurA, UDP-N-acetylglucosamine enolpyruvyl transferase (COG0766; EC 2.5.1.7): AMB_RS09995 (WP_011384385.1, 432 aa)
- MurB, UDP-N-acetylmuramate dehydrogenase (COG0812; 1.3.1.98): AMB_RS19485 (WP_011386204.1, 307 aa)
- MurC, UDP-N-acetylmuramate-alanine ligase (COG0773; EC 6.3.2.8): AMB_RS00845 (WP_011382613.1, 465 aa), AMB_RS19480 (WP_011386203.1, 476 aa)
- MurD, UDP-N-acetylmuramoylalanine-D-glutamate ligase (COG0771; EC 6.3.2.9): AMB_RS19465 (WP_011386200.1, 457 aa)
- MurE, UDP-N-acetylmuramyl tripeptide synthase (COG0769; EC 6.3.2.13): AMB_RS19450 (WP_011386197.1, 478 aa)
- MurF, UDP-N-acetylmuramyl pentapeptide synthase (COG0770; EC 6.3.2.10): AMB_RS19455 (WP_011386198.1, 470 aa)
- Rfe, UDP-N-acetylmuramyl pentapeptide phosphotransferase/UDP-N-acetylglucosamine-1-phosphate transferase (COG0472; EC 2.7.8.13): AMB_RS00200 (WP_231848933.1, 341 aa), AMB_RS05460 (WP_043743511.1, 260 aa), AMB_RS19460 (WP_011386199.1, 362 aa)
- MurG, UDP-N-acetylglucosamine:LPS N-acetylglucosamine transferase (COG0707; EC 2.4.1.227): AMB_RS11920 (WP_231848835.1, 329 aa), AMB_RS19475 (WP_011386202.1, 371 aa)
- MurI, Glutamate racemase (COG0796; EC 5.1.1.3): AMB_RS17835 (WP_011385885.1, 284 aa), AMB_RS18115 (WP_011385937.1, 273 aa)
- DdlA, D-alanine-D-alanine ligase (COG1181; EC 6.3.2.4): AMB_RS19490 (WP_011386205.1, 305 aa)
- Alr, Alanine racemase (COG0787; EC 5.1.1.1): AMB_RS10575 (WP_043744158.1, 371 aa)
